Organism: Tarenaya hassleriana
Source: MapMan bin assignment (PLAZA 5.0)

Genes assigned to this bin (2):
- THA.LOC104804076
- THA.LOC104821488

MapMan bin: Chromatin organisation > post-translational histone modification > histone deacetylation > HD1 histone deacetylase family > class-I histone deacetylase activities > SNL-HDA19 histone deacetylase complex > deacetylase component HDA19
Identifier: 12.3.2.1.1.2.1
Parent bin: Chromatin organisation > post-translational histone modification > histone deacetylation > HD1 histone deacetylase family > class-I histone deacetylase activities > SNL-HDA19 histone deacetylase complex
